One subsystem of EMBL GEMs Aquamicrobium aerolatum DSM 21857, a genome-scale metabolic model of Aquamicrobium aerolatum DSM 21857: 3 reactions and 4 genes.
The model file names no subsystems; reactions are grouped by the subsystem or pathway that their identifiers have in BiGG, VMH, KEGG or MetaCyc, so a group may be only a fragment of its pathway.

- L-Aspartate 4-semialdehyde + H+ + NADPH + Putrescine -> H2O + NADP+ + Carboxyspermidine in the cytosol. Carboxyspermidine dehydrogenase (EC 1.5.1.43), encoded by WP_091518050.1.
- H+ + Carboxyspermidine -> CO2 + Spermidine in the cytosol. Carboxynorspermidine decarboxylase (EC 4.1.1.96), encoded by WP_091518048.1.
- N2-Acetyl-L-ornithine + L-Glutamate <-> N-Acetyl-L-glutamate + Ornithine in the cytosol. Ornithine transacetylase (EC 2.3.1.35), encoded by WP_091518416.1 or WP_091524042.1.

Subsystem: Amino Acid Metabolism